Organism: Tripterygium wilfordii
Source: MapMan bin assignment (PLAZA 5.0)

Genes assigned to this bin (4):
TWI34G0669 TWI60G0241 TWI60G1257 TWI81G0007

MapMan bin: Carbohydrate metabolism > oxidative pentose phosphate pathway > oxidative phase > 6-phosphogluconate dehydrogenase
Identifier: 3.9.1.3
Parent bin: Carbohydrate metabolism > oxidative pentose phosphate pathway > oxidative phase
